Malonyl-CoA biosynthesis in Caenorhabditis latens

Class: Lipid metabolism. Proteins placed by automatic annotation (unreviewed entries).

Sub-pathway: malonyl-CoA from acetyl-CoA
Step 1 of 1: biotin carboxylase (EC 6.3.4.14); acetyl-CoA carboxylase (EC 6.4.1.2). Genes: FL83_01784 (A0A261CLZ8)
  N(6)-biotinyl-L-lysyl-[protein] + hydrogencarbonate + ATP = N(6)-carboxybiotinyl-L-lysyl-[protein] + ADP + phosphate + H(+) [RHEA:13501]
  hydrogencarbonate + acetyl-CoA + ATP = malonyl-CoA + ADP + phosphate + H(+) [RHEA:11308]
